One subsystem of Gut microbiome atlas model msp_0996, a genome-scale metabolic model of unclassified Clostridiales 4 (metagenomic species pangenome msp_0996): 3 reactions.
The model file names no subsystems; reactions are grouped by the subsystem or pathway that their identifiers have in BiGG, VMH, KEGG or MetaCyc, so a group may be only a fragment of its pathway.

reaction | equation | compartment | EC | gene rule | PMID
L-Glutamate racemase | L-Glutamate ⇌ D-Glutamate | cytosol | 5.1.1.3 | - | -
UDP-N-acetylmuramoyl-L-alanine:D-glutamate ligase(ADP-forming) | ATP + D-Glutamate + UDP-N-acetylmuramoyl-L-alanine → ADP + Phosphate + H+ + UDP-N-acetylmuramoyl-L-alanyl-D-glutamate | cytosol | 6.3.2.9 | - | -
UDP-N-acetylmuramate:L-alanine ligase (ADP-forming) | ATP + L-Alanine + UDP-MurNAc → ADP + Phosphate + H+ + UDP-N-acetylmuramoyl-L-alanine | cytosol | 6.3.2.8 | - | -

Subsystem: D-Glutamine and D-glutamate metabolism